Amino acids and related molecules in Paenibacillus algorifonticola XJ259
Subsystem of EMBL GEMs Paenibacillus algorifonticola XJ259, a genome-scale metabolic model of Paenibacillus algorifonticola XJ259. It holds 22 reactions and 18 genes.
The model file names no subsystems; reactions are grouped by the subsystem or pathway that their identifiers have in BiGG, VMH, KEGG or MetaCyc, so a group may be only a fragment of its pathway.

- N2-Acetyl-L-ornithine + H2O -> Acetate + L Ornithine in the cytosol. Acetylornithine deacetylase (EC 3.5.1.14, 3.5.1.16), encoded by WP_046231463.1.
- Carbamoyl phosphate + L Ornithine <-> L-Citrulline + H+ + Phosphate in the cytosol. Ornithine carbamoyltransferase (EC 2.1.3.3), encoded by WP_046229720.1.
- 2-Oxoglutarate + L Ornithine -> L-Glutamate + L-Glutamate 5-semialdehyde in the cytosol. Ornithine transaminase (EC 2.6.1.13), encoded by WP_046234670.1.
- L-Glutamate + 3-(Imidazol-4-yl)-2-oxopropyl phosphate -> 2-Oxoglutarate + H+ + L-Histidinol phosphate in the cytosol. Histidinol phosphate transaminase (EC 2.6.1.9), encoded by WP_046232055.1 or WP_046234119.1.
- N2-Acetyl-L-ornithine + L-Glutamate <-> N-Acetyl-L-glutamate + L Ornithine in the cytosol. Ornithine transacetylase (EC 2.3.1.35), encoded by WP_046229717.1.
- L-Arginine + H2O -> Urea + L Ornithine in the cytosol. Arginase (EC 3.5.3.1), encoded by WP_046234668.1.
- (R)-2,3-Dihydroxy-3-methylpentanoate -> H2O + R 2 Oxo 3 methylpentanoate in the cytosol. Dihydroxy acid dehydratase  2 3 dihydroxy 3 methylpentanoate, encoded by WP_046234380.1.
- H2O + L-Isoleucine + NAD+ <-> H+ + NADH + Ammonium + R 2 Oxo 3 methylpentanoate in the cytosol. Isoleucine dehydrogenase (EC 1.4.1.20, 1.4.1.9), encoded by WP_046230116.1.
- 2,3-diketo-5-methylthio-1-phosphopentane <-> H+ + 2 hydroxy 3 keto 5 methylthiopentenyl 1 phosphate in the cytosol. 2 3 diketo 5 methylthiopentyl 1 phosphate enolase (EC 3.1.3.77, 5.3.2.5), encoded by WP_046234742.1.
- H2O + 2 hydroxy 3 keto 5 methylthiopentenyl 1 phosphate -> H+ + Phosphate + 1 2 dihydroxy 3 keto 5 methylthiopentene in the cytosol. 2 hydroxy 3 keto 5 methylthiopentenyl 1 phosphate phophatase, encoded by WP_046234741.1.
- NAD+ + 3-Hydroxy-2-methylpropanoate -> H+ + NADH + 2R 2 Methyl 3 oxopropanoate in the cytosol. 3 hydroxyisobutyrate dehydrogenase, no gene assigned.
- L-Glutamine + 5-[(5-phospho-1-deoxyribulos-1-ylamino)methylideneamino]-1-(5-phosphoribosyl)imidazole-4-carboxamide -> 5-Amino-1-(5-Phospho-D-ribosyl)imidazole-4-carboxamide + D-erythro-1-(Imidazol-4-yl)glycerol 3-phosphate + L-Glutamate + 2 H+ in the cytosol. Imidazole glycerol 3 phosphate synthase (EC 2.4.2.-, 4.1.3.-, 4.3.2.), encoded by WP_046234118.1.
- D-erythro-1-(Imidazol-4-yl)glycerol 3-phosphate + H+ -> H2O + 3-(Imidazol-4-yl)-2-oxopropyl phosphate in the cytosol. Imidazoleglycerol phosphate dehydratase (EC 4.2.1.19), encoded by WP_046234120.1.
- CoA + NAD+ + S Methylmalonate semialdehyde -> CO2 + NADH + Propanoyl-CoA in the cytosol. Methylmalonate semialdehyde dehydrogenase  acylating, encoded by WP_046231009.1.
- H+ + H2O + 1-(5-Phosphoribosyl)-AMP -> 1-(5-Phosphoribosyl)-5-[(5-phosphoribosylamino)methylideneamino]imidazole-4-carboxamide in the cytosol. Phosphoribosyl AMP cyclohydrolase (EC 3.5.4.19), encoded by WP_046234117.1.
- H2O + S-Ribosyl-L-homocysteine -> L-Homocysteine + D-Ribose in the cytosol. 5 deoxyribos 5 ylhomocysteinase (EC 4.4.1.21), no gene assigned.
- L-Cysteate -> CO2 + Taurine in the cytosol. Sulfinoalanine decarboxylase (EC 4.1.1.15, 4.1.1.29), no gene assigned.
- O-Succinyl-L-homoserine + Methanethiol -> H+ + L-Methionine + Succinate in the cytosol. O succinylhomoserine lyase  methanethiol (EC 4.2.99.9), encoded by WP_046228659.1.
- Hydrogen peroxide + L-Methionine -> H2O + L Methionine S oxide in the cytosol. L methionine S oxide reductase  H2O2, encoded by WP_046231612.1.
- Reduced thioredoxin + L Methionine S oxide -> H2O + L-Methionine + Oxidized thioredoxin in the cytosol. L methionine S oxide reductase  trdrd (EC 1.8.4.13, 1.8.4.14), encoded by WP_046231612.1.
- L-Cysteine + H2O -> H+ + Hydrogen sulfide + Ammonium + Pyruvate in the cytosol. Tryptophanase  L cysteine (EC 4.4.1.1, 4.4.1.28, 4.4.1.8), encoded by WP_046228659.1.
- L-Aspartate + 2-keto-4-methylthiobutyrate -> L-Methionine + Oxaloacetate in the cytosol. 2 keto 4 methylthiobutyrate transamination, encoded by WP_046234746.1.